sphingolipid biosynthesis (plants)

Organism: Brachypodium distachyon
Source: BrachypodiumCyc table of 20230103 (computationally predicted pathway/genome database)

Identifier: PWY-5129
Synonyms: ceramide biosynthesis (plants)
Pathway class: Sphingolipid Biosynthesis
Evidence in the reference record: computational

Summary (from the reference record of this pathway):
General Background Sphingolipids are ubiquitous components of eukaryotic cells. They are composed of a long-chain base (amino alcohol), an amide linked fatty acyl chain, and a polar head. The predominant long-chain bases in plants are C18 amino alcohols, with sphinganine, 4-hydroxysphinganine, and 4-hydroxy-8-sphingenine being the prevalent long-chain bases. Whilst, the prevalent long-chain bases of many mammalian sphingolipids, sphingosine (4-sphingenine), is found only in trace amounts in plants. The predominant fatty acyl chains in plants are alpha-hydroxy fatty acids, with saturated C22 to C26 hydroxy fatty acyl chains, especially 2-hydroxylignoceric acid, are the most common ones. Ceramide (without a polar head group), glucosylceramide, and derivatives of inositolphosphorylceramide are the predominant plant sphingolipids. Sphingomyelin, which has phosphocholine as the polar head group and is the major phosphosphingolipid in animals, has not been detected in plants. On the other hand, yeast contains exclusively inositolphosphorylceramides. Species- and tissue-specific diversity of the long-chain base and fatty acyl chain exists in plant glucosylceramides. In general, seed glucosylceramides are enriched with dihydroxy long-chain bases and C16 to C20 saturated hydroxy fatty acids. In contrast, leaves are enriched with trihydroxy long-chain bases and very long-chain (C20 to C26) saturated and monoenoic hydroxy fatty acids. Monoenoic hydroxyl fatty acids are predominantly found in glucosylceramides from cold hardy crops and Arabidopsis. It is estimated that sphingolipids account for up to 10% of total lipids in plants. Glucosylceramide is the major sphingolipid. It is a significant lipid component of the plant cell plasma and tonoplast. While our knowledge of sphingolipid functions are mainly learned from studies in mammals and yeast, plant sphingolipids are thought to serve as membrane structural components and signal molecules. About This Pathway Two mechanisms were shown for ceramide formation via condensation of a fatty acyl group with the amino group of a long chain base. One utilizes acyl-CoAs and is catalyzed by sphinganine N-acyltransferase, the other uses free fatty acids by ceramide synthase. The sphinganine N-acyltransferase route is most likely the major route in plants. The relative activity of sphinganine N-acyltransferase using acyl-CoA of varying chain length from 16 to 24 carbons parallel the distribution of fatty acyl chains in glucosylceramides from different plant sources. It suggests that sphinganine N-acyltransferase plays a key role in determining the respective acyl chain composition of naturally occurring plant glucosylceramides. Although hydroxylation of the long chain base can occur with free sphinganine, hydroxylation and desaturation of long chain bases, as well as alpha-hydroxylation of fatty acyl chains, occur primarily after the formation of ceramides.

Steps:
1. H+ + L-serine + palmitoyl-CoA => CO2 + 3-dehydrosphinganine + coenzyme A (EC 2.3.1.50; SERINE-C-PALMITOYLTRANSFERASE-RXN)
   enzyme: serine palmitoyltransferase, encoded by Bradi1g67920, Bradi2g59530, Bradi4g18210
2. 3-dehydrosphinganine + NADPH + H+ => sphinganine + NADP+ (EC 1.1.1.102; 3-DEHYDROSPHINGANINE-REDUCTASE-RXN)
   enzyme: 3-ketodihydrosphingosine reductase, encoded by Bradi3g52570
   enzyme: 3-dehydrosphinganine reductase, encoded by Bradi3g38020
3. sphinganine + an acyl-CoA => a dihydroceramide + coenzyme A + H+ (EC 2.3.1.24; RXN-7792)
   no enzyme is linked to this step in the database
4. a dihydroceramide + a sterol 3-glucoside => a β-D-glucosyl-N-acylsphinganine + a sterol (EC 2.4.1; RXN-7801)
   no enzyme is linked to this step in the database
5. UDP-α-D-glucose + a dihydroceramide => a β-D-glucosyl-N-acylsphinganine + UDP + H+ (EC 2.4.1.80; RXN-7793)
   no enzyme is linked to this step in the database
   follows step 3
6. a β-D-glucosyl-N-acylsphinganine + dioxygen + 2 ferrocytochrome b5 + 2 H+ => a β-D-glucosyl-N-acylsphingosine + 2 ferricytochrome b5 + 2 H2O (EC 1.14.19.17; RXN-11341)
   no enzyme is linked to this step in the database
   follows step 4
7. a dihydroceramide + dioxygen + 2 ferrocytochrome b5 + 2 H+ => a (C18)-phytoceramide + H2O + 2 ferricytochrome b5 (EC 1.14.18.5; RXN-14250)
   enzyme: sphingolipid 4-monooxygenase, encoded by Bradi1g20610, Bradi1g52713, Bradi1g65270, Bradi2g45560, Bradi3g59350, Bradi3g59770, Bradi4g23430
   follows step 3
8. a (C18)-phytoceramide + dioxygen + 2 ferrocytochrome b5 + 2 H+ => an (8E)-4-hydroxysphing-8-enine ceramide + 2 ferricytochrome b5 + 2 H2O (EC 1.14.19.29; RXN-7798)
   enzyme: ceramide II desaturase, encoded by Bradi4g28320
9. a dihydroceramide + ATP => a dihydroceramide 1-phosphate + ADP + H+ (EC 2.7.1.138; RXN-7799)
   no enzyme is linked to this step in the database
   follows step 3
10. a dihydroceramide + dioxygen + 2 ferrocytochrome b5 + 2 H+ => a (2'R)-2'-hydroxydihydroceramide + 2 ferricytochrome b5 + H2O (EC 1.14.18.7; RXN-7796)
   enzyme: sphingolipid very long chain fatty acid α-hydroxylase, encoded by Bradi1g06790, Bradi4g01070
   follows step 3
11. a 1-phosphatidyl-1D-myo-inositol + a dihydroceramide => an inositol phosphodihydroceramide + a 1,2-diacyl-sn-glycerol (EC 2.7.1; RXN-7795)
   enzyme: inositolphosphorylceramide synthase, encoded by Bradi2g23597, Bradi2g31130, Bradi2g55020, Bradi3g45327
   follows step 3
12. sphinganine + ATP => H+ + sphinganine 1-phosphate + ADP (EC 2.7.1.91; SPHINGANINE-KINASE-RXN)
   enzyme: sphinganine kinase, encoded by Bradi5g17160, Bradi3g30830, Bradi3g17050, Bradi2g51820, Bradi1g24730
   follows step 2
13. sphinganine + dioxygen + 2 ferrocytochrome b5 + 2 H+ => phytosphingosine + H2O + 2 ferricytochrome b5 (EC 1.14.18.5; RXN3O-1380)
   no enzyme is linked to this step in the database
   follows step 2

Genes (24): Bradi1g67920, Bradi2g59530, Bradi4g18210, Bradi3g52570, Bradi3g38020, Bradi1g20610, Bradi1g52713, Bradi1g65270, Bradi2g45560, Bradi3g59350, Bradi3g59770, Bradi4g23430, Bradi4g28320, Bradi1g06790, Bradi4g01070, Bradi2g23597, Bradi2g31130, Bradi2g55020, Bradi3g45327, Bradi5g17160, Bradi3g30830, Bradi3g17050, Bradi2g51820, Bradi1g24730
